Phylloquinone biosynthesis

Organism: Actinidia chinensis
Source: Plant Reactome R-ACH-1119498; GO: phylloquinone biosynthetic process (GO:0042372)

Inferred computationally, by protein orthology, from the curated rice pathway; names of forms and residue numbers follow that pathway's proteins.

Parent pathway: Cofactor biosyntheses

Steps (the source gives no order):

Step 1: isochorismate synthase, plastid
CRSM => isochorismate
Location: plastid stroma
Catalysed by: Homologues of isochorismate synthase 1 (LOC_OS09G19734.1), isochorismate synthase activity (EC 5.4.4.2)
Where:
  CRSM = chorismic acid
  isochorismate = isochorismic acid
  Homologues of isochorismate synthase 1 (LOC_OS09G19734.1) = any of CEY00_Acc18238, CEY00_Acc04097, CEY00_Acc14154, CEY00_Acc05729, CEY00_Acc30699, CEY00_Acc33028, CEY00_Acc31411, CEY00_Acc29843, CEY00_Acc02366

Step 2: 4-(2'-carboxyphenyl)-4-oxobutyryl-CoA->coenzyme A+1,4-dihydroxy-2-naphthoate
4-(2'-carboxyphenyl)-4-oxobutyryl-CoA [cytoplasm] => CoA-SH [plastid stroma] + 1,4-dihydroxy-2-naphthoate [plastid stroma]
Catalysed by: Homologues of enoyl-CoA hydratase/isomerase family protein (LOC_OS01G47350.1) [plastid stroma]
Where:
  CoA-SH = coenzyme A(4-)
  1,4-dihydroxy-2-naphthoate = 1,4-dihydroxy-2-naphthoic acid
  Homologues of enoyl-CoA hydratase/isomerase family protein (LOC_OS01G47350.1) = any of CEY00_Acc06217, CEY00_Acc08165

Members (11): CEY00_Acc02366, CEY00_Acc04097, CEY00_Acc05729, CEY00_Acc06217, CEY00_Acc08165, CEY00_Acc14154, CEY00_Acc18238, CEY00_Acc29843, CEY00_Acc30699, CEY00_Acc31411, CEY00_Acc33028